UDP-alpha-D-glucuronate biosynthesis in Mycetocola zhadangensis

Class: Nucleotide-sugar biosynthesis. Proteins placed by automatic annotation (unreviewed entries).

Sub-pathway: UDP-alpha-D-glucuronate from UDP-alpha-D-glucose
Step 1 of 1: UDP-glucose 6-dehydrogenase (EC 1.1.1.22). Genes: D9V28_11975 (A0A3L7IWS1)
  UDP-alpha-D-glucose + 2 NAD(+) + H2O = UDP-alpha-D-glucuronate + 2 NADH + 3 H(+) [RHEA:23596]
